Photosynthesis > photophosphorylation > linear electron flow > ferredoxin-NADP reductase (FNR) activity
Arabidopsis thaliana, MapMan bin assignment (Mercator4 X4, Ensembl Plants 39)

Identifier: 1.1.5.2
Parent bin: Photosynthesis > photophosphorylation > linear electron flow
Child terms with annotated genes: Photosynthesis > photophosphorylation > linear electron flow > ferredoxin-NADP reductase (FNR) activity > ferredoxin-NADP oxidoreductase (2); Photosynthesis > photophosphorylation > linear electron flow > ferredoxin-NADP reductase (FNR) activity > FNR membrane-tethering (2); Photosynthesis > photophosphorylation > linear electron flow > ferredoxin-NADP reductase (FNR) activity > FNR regulation (1)

Photosynthesis > photophosphorylation > linear electron flow > ferredoxin-NADP reductase (FNR) activity > ferredoxin-NADP oxidoreductase (2):
- FNR1 (ferredoxin-NADP[+]-oxidoreductase 1)
- FNR2 (ferredoxin-NADP[+]-oxidoreductase 2)

Photosynthesis > photophosphorylation > linear electron flow > ferredoxin-NADP reductase (FNR) activity > FNR membrane-tethering (2):
Tic62 TROL

Photosynthesis > photophosphorylation > linear electron flow > ferredoxin-NADP reductase (FNR) activity > FNR regulation (1):
- CCL (CCR-like protein)
